Organism: Sorghum bicolor
Source: MapMan bin assignment (PLAZA 5.0)

Genes assigned to this bin (2):
- LOC8059476 (cell division control protein 2 homolog)
- LOC8068271 (cyclin-dependent kinase A-2)

MapMan bin: Protein modification > phosphorylation > CMGC protein kinase superfamily > CDK protein kinase families > protein kinase (CDKA)
Identifier: 18.4.3.1.1
Parent bin: Protein modification > phosphorylation > CMGC protein kinase superfamily > CDK protein kinase families
